Tetrahydrofolate biosynthesis in Parafrankia irregularis

Class: Cofactor biosynthesis. Proteins placed by automatic annotation (unreviewed entries).

Sub-pathway: 2-amino-4-hydroxy-6-hydroxymethyl-7,8-dihydropteridine diphosphate from 7,8-dihydroneopterin triphosphate
Step 4 of 4: 2-amino-4-hydroxy-6-hydroxymethyldihydropteridine diphosphokinase (EC 2.7.6.3); dihydroneopterin aldolase (EC 4.1.2.25). Genes: Ga0074812_11466 (A0A0S4QQ05)
  6-hydroxymethyl-7,8-dihydropterin + ATP = (7,8-dihydropterin-6-yl)methyl diphosphate + AMP + H(+) [RHEA:11412]
  7,8-dihydroneopterin = 6-hydroxymethyl-7,8-dihydropterin + glycolaldehyde [RHEA:10540]

Sub-pathway: 7,8-dihydrofolate from 2-amino-4-hydroxy-6-hydroxymethyl-7,8-dihydropteridine diphosphate and 4-aminobenzoate
Step 1 of 2: dihydropteroate synthase (EC 2.5.1.15). Genes: Ga0074812_11465 (A0A0S4QTJ4)
  (7,8-dihydropterin-6-yl)methyl diphosphate + 4-aminobenzoate = 7,8-dihydropteroate + diphosphate [RHEA:19949]

Not placed at a step:
Other members. Genes: Ga0074812_12116 (A0A0S4QSQ2)
